EMBL GEMs Dehalogenimonas alkenigignens IP3 3: TCA cycle
Organism: Dehalogenimonas alkenigignens IP3 3
3 reactions and 3 genes.
The model file names no subsystems; reactions are grouped by the subsystem or pathway that their identifiers have in BiGG, VMH, KEGG or MetaCyc, so a group may be only a fragment of its pathway.

reaction | equation | compartment | EC | gene rule | PMID
Pyruvate carboxylase | ATP + Bicarbonate + Pyruvate → ADP + H+ + Oxaloacetate + Phosphate | cytosol | 6.4.1.1 | WP_058439248.1 and WP_058439954.1 | -
Pyruvate dehydrogenase (dihydrolipoamide dehydrogenase) reversible | NAD+ + Dihydrolipoamide → H+ + NADH + Lipoamide | cytosol | 1.8.1.4 | WP_058439358.1 | -
Oxoglutarate dehydrogenase (lipoamide) | 2-Oxoglutarate + H+ + Lipoamide ⇌ CO2 + S Succinyldihydrolipoamide | cytosol | 1.2.4.2 | - | -

Genes: WP_058439248.1, WP_058439954.1, WP_058439358.1